A KEGG organism pathway
Organism: Bordetella bronchiseptica S798 (Prokaryotes > Bacteria > Betaproteobacteria > Bordetella)
Derived from the reference map by orthology, which does not show that the pathway is active here.

## Reactions
UDP-N-acetyl-alpha-D-glucosamine => UDP-N-acetyl-3-(1-carboxyvinyl)-D-glucosamine. Phosphoenolpyruvate + UDP-N-acetyl-alpha-D-glucosamine <=> UDP-N-acetyl-3-(1-carboxyvinyl)-D-glucosamine + Orthophosphate (R00660, EC 2.5.1.7). Catalysed by UDP-N-acetylglucosamine 1-carboxyvinyltransferase: BBS798_1513, murA (BBS798_4628).
UDP-N-acetyl-3-(1-carboxyvinyl)-D-glucosamine => UDP-N-acetylmuramate. UDP-N-acetylmuramate + NAD+ <=> UDP-N-acetyl-3-(1-carboxyvinyl)-D-glucosamine + NADH + H+ (R03191, EC 1.3.1.98). Catalysed by UDP-N-acetylmuramate dehydrogenase: murB (BBS798_3725).
UDP-N-acetylmuramate => UDP-N-acetylmuramoyl-L-alanine. ATP + UDP-N-acetylmuramate + L-Alanine <=> ADP + Orthophosphate + UDP-N-acetylmuramoyl-L-alanine (R03193, EC 6.3.2.8). Catalysed by UDP-N-acetylmuramate--alanine ligase: murC (BBS798_3975).
UDP-N-acetylmuramoyl-L-alanine => UDP-N-acetylmuramoyl-L-alanyl-D-glutamate. ATP + UDP-N-acetylmuramoyl-L-alanine + D-Glutamate <=> ADP + Orthophosphate + UDP-N-acetylmuramoyl-L-alanyl-D-glutamate (R02783, EC 6.3.2.9). Catalysed by UDP-N-acetylmuramoylalanine--D-glutamate ligase: murD (BBS798_3978).
UDPMurNAc(oyl-L-Ala-D-gamma-Glu-L-Lys-D-Ala-D-Ala) + di-trans,poly-cis-Undecaprenyl phosphate => MurAc(oyl-L-Ala-D-gamma-Glu-L-Lys-D-Ala-D-Ala)-diphospho-undecaprenol. UDPMurNAc(oyl-L-Ala-D-gamma-Glu-L-Lys-D-Ala-D-Ala) + di-trans,poly-cis-Undecaprenyl phosphate <=> UMP + MurAc(oyl-L-Ala-D-gamma-Glu-L-Lys-D-Ala-D-Ala)-diphospho-undecaprenol (R05629, EC 2.7.8.13). Catalysed by phospho-N-acetylmuramoyl-pentapeptide-transferase: mraY (BBS798_3979).
MurAc(oyl-L-Ala-D-gamma-Glu-L-Lys-D-Ala-D-Ala)-diphospho-undecaprenol => Undecaprenyl-diphospho-N-acetylmuramoyl-(N-acetylglucosamine)-L-alanyl-gamma-D-glutamyl-L-lysyl-D-alanyl-D-alanine. MurAc(oyl-L-Ala-D-gamma-Glu-L-Lys-D-Ala-D-Ala)-diphospho-undecaprenol + UDP-N-acetyl-alpha-D-glucosamine <=> Undecaprenyl-diphospho-N-acetylmuramoyl-(N-acetylglucosamine)-L-alanyl-gamma-D-glutamyl-L-lysyl-D-alanyl-D-alanine + UDP (R05662, EC 2.4.1.227). Catalysed by UDP-N-acetylglucosamine--N-acetylmuramyl-(pentapeptide) pyrophosphoryl-undecaprenol N-acetylglucosamine transferase: murG (BBS798_3976).
UDP-N-acetylmuramoyl-L-alanyl-D-glutamate => UDP-N-acetylmuramoyl-L-alanyl-gamma-D-glutamyl-meso-2,6-diaminopimelate. ATP + UDP-N-acetylmuramoyl-L-alanyl-D-glutamate + meso-2,6-Diaminoheptanedioate <=> ADP + Orthophosphate + UDP-N-acetylmuramoyl-L-alanyl-gamma-D-glutamyl-meso-2,6-diaminopimelate (R02788, EC 6.3.2.13). Catalysed by MurE/MurF fusion protein: murE (BBS798_3980).
UDP-N-acetylmuramoyl-L-alanyl-gamma-D-glutamyl-meso-2,6-diaminopimelate + D-Alanyl-D-alanine => UDP-N-acetylmuramoyl-L-alanyl-D-glutamyl-6-carboxy-L-lysyl-D-alanyl-D-alanine. ATP + UDP-N-acetylmuramoyl-L-alanyl-gamma-D-glutamyl-meso-2,6-diaminopimelate + D-Alanyl-D-alanine <=> ADP + Orthophosphate + UDP-N-acetylmuramoyl-L-alanyl-D-glutamyl-6-carboxy-L-lysyl-D-alanyl-D-alanine (R04617, EC 6.3.2.10). Catalysed by MurE/MurF fusion protein: murE.
UDP-N-acetylmuramoyl-L-alanyl-D-glutamyl-6-carboxy-L-lysyl-D-alanyl-D-alanine + di-trans,poly-cis-Undecaprenyl phosphate => Undecaprenyl-diphospho-N-acetylmuramoyl-L-alanyl-D-glutamyl-meso-2,6-diaminopimeloyl-D-alanyl-D-alanine. UDP-N-acetylmuramoyl-L-alanyl-D-glutamyl-6-carboxy-L-lysyl-D-alanyl-D-alanine + di-trans,poly-cis-Undecaprenyl phosphate <=> UMP + Undecaprenyl-diphospho-N-acetylmuramoyl-L-alanyl-D-glutamyl-meso-2,6-diaminopimeloyl-D-alanyl-D-alanine (R05630, EC 2.7.8.13). Catalysed by phospho-N-acetylmuramoyl-pentapeptide-transferase: mraY.
Undecaprenyl-diphospho-N-acetylmuramoyl-L-alanyl-D-glutamyl-meso-2,6-diaminopimeloyl-D-alanyl-D-alanine => Undecaprenyl-diphospho-N-acetylmuramoyl-(N-acetylglucosamine)-L-alanyl-D-glutamyl-meso-2,6-diaminopimeloyl-D-alanyl-D-alanine. Undecaprenyl-diphospho-N-acetylmuramoyl-L-alanyl-D-glutamyl-meso-2,6-diaminopimeloyl-D-alanyl-D-alanine + UDP-N-acetyl-alpha-D-glucosamine <=> Undecaprenyl-diphospho-N-acetylmuramoyl-(N-acetylglucosamine)-L-alanyl-D-glutamyl-meso-2,6-diaminopimeloyl-D-alanyl-D-alanine + UDP (R05032, EC 2.4.1.227). Catalysed by UDP-N-acetylglucosamine--N-acetylmuramyl-(pentapeptide) pyrophosphoryl-undecaprenol N-acetylglucosamine transferase: murG.
UDP-N-acetyl-3-(1-carboxyvinyl)-D-glucosamine => UDP-N-acetylmuramate. UDP-N-acetylmuramate + NADP+ <=> UDP-N-acetyl-3-(1-carboxyvinyl)-D-glucosamine + NADPH + H+ (R03192, EC 1.3.1.98). Catalysed by UDP-N-acetylmuramate dehydrogenase: murB.
D-Alanine <=> D-Alanyl-D-alanine. ATP + 2 D-Alanine <=> ADP + Orthophosphate + D-Alanyl-D-alanine (R01150, EC 6.3.2.4). Catalysed by D-alanine-D-alanine ligase: ddl (BBS798_3974).
trans,trans-Farnesyl diphosphate => di-trans,poly-cis-Undecaprenyl diphosphate. trans,trans-Farnesyl diphosphate + 8 Isopentenyl diphosphate <=> di-trans,poly-cis-Undecaprenyl diphosphate + 8 Diphosphate (R06447, EC 2.5.1.31). Catalysed by undecaprenyl diphosphate synthase: uppS (BBS798_2439).
di-trans,poly-cis-Undecaprenyl diphosphate => di-trans,poly-cis-Undecaprenyl phosphate. di-trans,poly-cis-Undecaprenyl diphosphate + H2O <=> di-trans,poly-cis-Undecaprenyl phosphate + Orthophosphate (R05627, EC 3.6.1.27). Catalysed by undecaprenyl-diphosphatase: uppP (BBS798_1632).

## Other genes on the map
ftsI (BBS798_3981): peptidoglycan synthetase precursor [K03587; EC 3.4.16.4]
ftsW (BBS798_3977): cell division protein FtsW [K03588; EC 2.4.99.28]
mtgA (BBS798_4175): monofunctional biosynthetic peptidoglycan transglycosylase [K03814; EC 2.4.99.28]
BBS798_0070: penicillin-binding protein 1A [K05366; EC 2.4.99.28, 3.4.16.4]
mrcA (BBS798_2927): penicillin-binding protein 1A [K05366; EC 2.4.99.28, 3.4.16.4]
pbp (BBS798_1920): penicillin-binding protein [K05367; EC 2.4.99.28]
mrdA (BBS798_4303): penicillin-binding protein 2 [K05515; EC 3.4.16.4]
mrdB (BBS798_4302): peptidoglycan glycosyltransferase [K05837; EC 2.4.99.28]
BBS798_0165: penicillin-binding protein precursor [K07258; EC 3.4.16.4]
BBS798_1326: D-alanyl-D-alanine carboxypeptidase [K07259; EC 3.4.16.4, 3.4.21.-]

Name of this pathway: Peptidoglycan biosynthesis - Bordetella bronchiseptica S798
KEGG pathway bbx00550
Class: Metabolism > Glycan biosynthesis and metabolism
